Organism: Mus musculus
Source: Rat Genome Database disease ontology annotations
Evidence codes: ISO sequence orthology

Genes annotated directly (8):
- Cbs (cystathionine beta-synthase): ISO PMID:27778022
- Tgfb1 (transforming growth factor, beta 1): ISO PMID:26645248
- Smo (smoothened, frizzled class receptor): ISO PMID:24782623
- Spink1 (serine peptidase inhibitor, Kazal type 1): ISO PMID:12123090 | treatment, ISO PMID:19904222; ISO PMID:22173919
- Gli1 (GLI-Kruppel family member GLI1): ISO PMID:24782623
- Nqo1 (NAD(P)H dehydrogenase, quinone 1): treatment, ISO PMID:22359633
- Ptch1 (patched 1): ISO PMID:24782623
- Il1b (interleukin 1 beta): ISO PMID:22173919

Disease: Chronic Experimental Pancreatitis
Prolonged inflammation of the pancreas induced experimentally in laboratory animals.
Identifier: DOID:9005729
Parent terms: is a chronic pancreatitis; is a Experimental Pancreatitis
